2739433.3 (emmamglass/ProbioticsAndWomensHealth): Alanine, aspartate and glutamate metabolism
Organism: Erythrobacter mangrovi
21 reactions and 31 genes.
The model file names no subsystems; reactions are grouped by the subsystem or pathway that their identifiers have in BiGG, VMH, KEGG or MetaCyc, so a group may be only a fragment of its pathway.
The model names genes by KEGG entries, such as hgn:E6W36_08880. These are probably homologs, not this organism's own genes.

- 2-Oxosuccinamate + H2O <-> NH3 + Oxaloacetate in the cytosol. 2-Oxosuccinamate amidohydrolase (EC 3.5.1.-, 3.5.1.3), encoded by hgn:E6W36_08880 or mcub:MCBB_0803.
- 2-Oxoglutaramate + H2O <-> NH3 + 2-Oxoglutarate in the cytosol. 2-Oxoglutaramate amidohydrolase (EC 3.5.1.-, 3.5.1.111, 3.5.1.3), encoded by hgn:E6W36_08880 or mcub:MCBB_0803.
- H2O + NAD + L-Glutamate <-> NADH + NH3 + 2-Oxoglutarate + H+ in the cytosol. L-Glutamate:NAD+ oxidoreductase (deaminating) (EC 1.4.1.2, 1.4.1.3, 1.4.1.4), encoded by emv:HQR01_05155 or com:CMT41_08700.
- 2-Oxoglutarate + L-Alanine <-> Pyruvate + L-Glutamate in the cytosol. ALT (EC 2.6.1.2), encoded by lhk:LHK_02491 or lrn:CMV25_06685.
- H2O + NAD + L-Alanine <-> NADH + NH3 + Pyruvate + H+ in the cytosol. L-Alanine:NAD+ oxidoreductase (deaminating) (EC 1.4.1.1), encoded by emv:HQR01_04685.
- D-fructose-6-phosphate + L-Glutamine <-> D-Glucosamine phosphate + L-Glutamate in the cytosol. Glucosamine--Fructose-6-Phosphate Aminotransferase (Isomerizing) (EC 2.6.1.16), encoded by emv:HQR01_00690 or red:roselon_00100.
- ATP + NH3 + L-Glutamate -> ADP + Phosphate + L-Glutamine + H+ in the cytosol. Glutamate-Ammonia Ligase (EC 6.3.1.2), encoded by emv:HQR01_08175 or emv:HQR01_01535 or emv:HQR01_08190.
- H2O + L-Glutamine -> NH3 + L-Glutamate in the cytosol. GLUN (EC 3.5.1.2, 3.5.1.38, 6.3.5.4), encoded by emv:HQR01_09090 or haxi:HAALTHF_04080n or luo:HHL09_16140 or emv:HQR01_09080.
- NADP + 2 L-Glutamate <-> NADPH + 2-Oxoglutarate + L-Glutamine + H+ in the cytosol. GOGAT (EC 1.4.1.13), encoded by sgd:ELQ87_29600 or emv:HQR01_04930 or emv:HQR01_04925.
- H2O + NADP + L-Glutamate <-> NADPH + NH3 + 2-Oxoglutarate + H+ in the cytosol. Glutamate Dehydrogenase 2 (EC 1.4.1.3, 1.4.1.4), encoded by sgd:ELQ87_29600 or emv:HQR01_04930 or emv:HQR01_11415 or emv:HQR01_04925.
- H2O + ATP + L-Aspartate + L-Glutamine -> PPi + AMP + L-Glutamate + 2 H+ + L-Asparagine in the cytosol. AS (EC 6.3.5.4), encoded by emv:HQR01_05290 or emv:HQR01_10120.
- 2 H2O + NADP + 1-Pyrroline-5-carboxylate <-> NADPH + L-Glutamate + H+ in the cytosol. (S)-1-Pyrroline-5-Carboxylate:Nadp+ Oxidoreductase (EC 1.5.1.12), encoded by emv:HQR01_04090.
- 2 H2O + NAD + 1-Pyrroline-5-carboxylate <-> NADH + L-Glutamate + H+ in the cytosol. 1-Pyrroline-5-Carboxylate Dehydrogenase (EC 1.5.1.12), encoded by emv:HQR01_04090.
- L-Asparagine + H2O -> NH3 + L-Aspartate in the cytosol. ASNN (EC 3.5.1.1, 3.5.1.38), encoded by emv:HQR01_01080 or oan:Oant_0630.
- Citrulline + ATP + L-Aspartate -> L-Argininosuccinate + PPi + AMP + 2 H+ in the cytosol. ARGSS (EC 6.3.4.5), encoded by emv:HQR01_11205.
- L-Argininosuccinate <-> L-Arginine + Fumarate in the cytosol. 2-(Nomega-L-arginino)succinate arginine-lyase (fumarate-forming) (EC 4.3.2.1), encoded by emv:HQR01_01100.
- L-Aspartate <-> NH3 + Fumarate in the cytosol. L-Aspartate ammonia-lyase (EC 3.5.1.38, 4.3.1.1), encoded by nev:NTE_00759.
- H2O + O2 + L-Aspartate -> NH3 + H2O2 + Oxaloacetate in the cytosol. L-ASPARTATE-OXIDASE-RXN (EC 1.4.3.16, 1.4.3.2), encoded by emv:HQR01_04445.
- L-Aspartate <-> D-Aspartate in the cytosol. Aspartate Racemase (EC 5.1.1.13), encoded by emv:HQR01_02030.
- H2O + NADP + 4-Oxobutanoate <-> NADPH + Succinate + 2 H+ in the cytosol. Succinate-Semialdehyde Dehydrogenase (Nad(P)+) (EC 1.2.1.16, 1.2.1.79), encoded by emv:HQR01_08240.
- H2O + NAD + 4-Oxobutanoate <-> NADH + Succinate + 2 H+ in the cytosol. Succinate-semialdehyde dehydrogenase (EC 1.2.1.16, 1.2.1.24), encoded by emv:HQR01_08240.

Genes: emv:HQR01_00690, red:roselon_00100, hgn:E6W36_08880, mcub:MCBB_0803, emv:HQR01_09090, haxi:HAALTHF_04080n, luo:HHL09_16140, emv:HQR01_09080, emv:HQR01_08175, emv:HQR01_01535, emv:HQR01_08190, emv:HQR01_11205, nev:NTE_00759, emv:HQR01_04445, emv:HQR01_05155, com:CMT41_08700, lhk:LHK_02491, lrn:CMV25_06685, emv:HQR01_01080, oan:Oant_0630, emv:HQR01_05290, emv:HQR01_10120, sgd:ELQ87_29600, emv:HQR01_04930, emv:HQR01_04925, emv:HQR01_11415, emv:HQR01_02030, emv:HQR01_01100, emv:HQR01_04685, emv:HQR01_08240, emv:HQR01_04090